A KEGG organism pathway
Organism: Ignisphaera aggregans (Prokaryotes > Archaea > Thermoproteota > Ignisphaera)
Projected from a reference pathway through KEGG orthologs, so not all of it need apply to this organism.

## Reaction sequence 1
1) L-Methionine => S-Adenosyl-L-methionine. Orthophosphate + Diphosphate + S-Adenosyl-L-methionine <=> ATP + L-Methionine + H2O (R00177, EC 2.5.1.6). Catalysed by S-adenosylmethionine synthetase: Igag_1529.
2) S-Adenosyl-L-methionine => S-Adenosyl-L-homocysteine. S-Adenosyl-L-methionine + DNA cytosine <=> S-Adenosyl-L-homocysteine + 5-Methylcytosine in DNA (R04858, EC 2.1.1.37). Catalysed by DNA (cytosine-5)-methyltransferase 1: Igag_0106.
3) S-Adenosyl-L-homocysteine => L-Homocysteine. S-Adenosyl-L-homocysteine + H2O <=> Adenosine + L-Homocysteine (R00192, EC 3.13.2.1). Catalysed by adenosylhomocysteinase: Igag_0003.
4) L-Serine + L-Homocysteine => L-Cystathionine. L-Serine + L-Homocysteine <=> L-Cystathionine + H2O (R01290, EC 4.2.1.22). Catalysed by cysteine synthase / O-phosphoserine sulfhydrylase / cystathionine beta-synthase: Igag_1783.

## Further reactions
  Tetrahydrofolate <=> 5,10-Methylenetetrahydrofolate. 5,10-Methylenetetrahydrofolate + Glycine + H2O <=> Tetrahydrofolate + L-Serine (R00945, EC 2.1.2.1). Catalysed by glycine hydroxymethyltransferase: Igag_1301.
  5,10-Methylenetetrahydrofolate <=> Dihydrofolate. dUMP + 5,10-Methylenetetrahydrofolate <=> Dihydrofolate + dTMP (R02101, EC 2.1.1.45). Catalysed by thymidylate synthase: Igag_1611.
  5,10-Methylenetetrahydrofolate <=> Tetrahydrofolate. 5,10-Methylenetetrahydrofolate + dUMP + NADPH + H+ <=> Tetrahydrofolate + dTMP + NADP+ (R06613, EC 2.1.1.148). Catalysed by thymidylate synthase (FAD): Igag_0648.
  Folinic acid => 5,10-Methenyltetrahydrofolate. ATP + Folinic acid + H+ <=> ADP + Orthophosphate + 5,10-Methenyltetrahydrofolate (R02301, EC 6.3.3.2). Catalysed by 5-formyltetrahydrofolate cyclo-ligase: Igag_1204.

Name of this pathway: One carbon pool by folate - Ignisphaera aggregans
KEGG pathway iag00670
Class: Metabolism > Metabolism of cofactors and vitamins

## Modules complete in this genome
  Methionine degradation (M00035)
